Organism: Gossypium hirsutum
Source: MapMan bin assignment (PLAZA 5.0)

Importomer system (52):
Gohir.A11G246300, Gohir.D08G027550, Gohir.D11G256500, Gohir.A03G163600, Gohir.A08G016800, Gohir.D05G388750, Gohir.A12G274000, Gohir.D10G068700, Gohir.A08G073600, Gohir.A06G201500, Gohir.D10G037400, Gohir.D07G020000, Gohir.A07G020300, Gohir.1Z049406, Gohir.D06G094100, Gohir.A07G157900, Gohir.A10G083732, Gohir.D10G048401, Gohir.D06G197300, Gohir.D02G187000, Gohir.A12G000850, Gohir.A10G036800, Gohir.A06G094500, Gohir.A03G000007, Gohir.A11G000300,
Gohir.A01G000401, Gohir.D03G178425, Gohir.A13G000950, Gohir.A08G253600, Gohir.D05G388800, Gohir.A09G249700, Gohir.D12G274700, Gohir.A12G000500, Gohir.D12G138400, Gohir.D08G027200, Gohir.A11G000150, Gohir.1Z049490, Gohir.A06G188700, Gohir.A11G145000, Gohir.D08G083000, Gohir.D07G026800, Gohir.D02G162200, Gohir.A08G000028, Gohir.A06G201400, Gohir.A03G139300, Gohir.A05G415701, Gohir.A04G000400, Gohir.A12G134800, Gohir.A04G000600, Gohir.A07G023200,
Gohir.A03G000002, Gohir.D11G153200

PEX19 insertion system (13):
Gohir.A03G008100 Gohir.A07G144600 Gohir.A08G170500 Gohir.A09G051300 Gohir.A11G084200 Gohir.A12G217000 Gohir.D03G162900 Gohir.D07G150500 Gohir.D08G140100 Gohir.D08G188700 Gohir.D09G052400 Gohir.D12G219500 Gohir.D13G126266

MapMan bin: Protein translocation > peroxisome
Identifier: 23.4
Parent bin: Protein translocation
Child terms with annotated genes: Protein translocation > peroxisome > importomer translocation system (52); Protein translocation > peroxisome > PEX19 insertion system (13)
